A KEGG organism pathway
Organism: Parabacteroides goldsteinii (Prokaryotes > Bacteria > Bacteroidota > Parabacteroides)
Genes are placed on KEGG's reference pathway by orthology. The organism may not use every step.

Reactions:
* beta-Alanine => Pantothenate. ATP + (R)-Pantoate + beta-Alanine <=> AMP + Diphosphate + Pantothenate (R02473, EC 6.3.2.1). Catalysed by pantoate--beta-alanine ligase: panC (K6V26_00980).
* L-Aspartate => beta-Alanine. L-Aspartate <=> beta-Alanine + CO2 (R00489, EC 4.1.1.11, 4.1.1.15). Catalysed by aspartate 1-decarboxylase: K6V26_00985; glutamate decarboxylase: K6V26_22445.

This pathway is beta-Alanine metabolism - Parabacteroides goldsteinii.
KEGG pathway pgol00410
Class: Metabolism > Metabolism of other amino acids
